Organism: Rhizobacter koreensis. Proteins placed by automatic annotation (unreviewed entries).

Sub-pathway: L-serine from 3-phospho-D-glycerate
Step 1 of 3: phosphoglycerate dehydrogenase (EC 1.1.1.95); 2-oxoglutarate reductase (EC 1.1.1.399). Genes: HQN59_05530 (A0A7Y6NLD5), serA (HQN59_18790, A0A7Y6NR56)
  (2R)-3-phosphoglycerate + NAD(+) = 3-phosphooxypyruvate + NADH + H(+) [RHEA:12641]
  (R)-2-hydroxyglutarate + NAD(+) = 2-oxoglutarate + NADH + H(+) [RHEA:49612]
Step 2 of 3: phosphoserine transaminase (EC 2.6.1.52). Genes: serC (HQN59_05525, A0A7Y6NL52)
  O-phospho-L-serine + 2-oxoglutarate = 3-phosphooxypyruvate + L-glutamate [RHEA:14329]
  4-(phosphooxy)-L-threonine + 2-oxoglutarate = (R)-3-hydroxy-2-oxo-4-phosphooxybutanoate + L-glutamate [RHEA:16573]
Step 3 of 3: phosphoserine phosphatase (EC 3.1.3.3). Genes: serB (HQN59_18325, A0A7Y6NR11)
  O-phospho-L-serine + H2O = L-serine + phosphate [RHEA:21208]
  O-phospho-D-serine + H2O = D-serine + phosphate [RHEA:24873]

Pathway: L-serine biosynthesis (amino-acid biosynthesis) in Rhizobacter koreensis.
